One subsystem of AGORA2 Novosphingobium aricivorans DSM 12444, a genome-scale metabolic model of Novosphingobium aricivorans DSM 12444, version 2.01: 5 reactions and 5 genes.
Reactions are grouped by the subsystem they have in other AGORA2 strains.

1. diaminopimelate epimerase, EC 5.1.1.7
   LL-2,6-Diaminoheptanedioate <-> meso-2,6-Diaminoheptanedioate  (cytoplasm)
   Genes: SARO_RS07030

2. diaminopimelate decarboxylase, EC 4.1.1.20
   meso-2,6-Diaminoheptanedioate + H+ -> CO2 + L-lysine  (cytoplasm)
   Genes: SARO_RS11760 or SARO_RS13580

3. L-2-Amino-6-oxopimelate conversion to 2,3,4,5-Tetrahydrodipicolinate (spontaneous)
   L-2-Amino-6-oxopimelate -> H2O + H+ + 2,3,4,5-Tetrahydrodipicolinate  (cytoplasm)

4. tetrahydrodipicolinate succinylase, EC 2.3.1.117
   H2O + Succinyl-CoA + 2,3,4,5-Tetrahydrodipicolinate -> CoA + N-Succinyl-2-L-amino-6-oxoheptanedioate  (cytoplasm)
   Genes: SARO_RS09185

5. N6-(L-1,3-Dicarboxypropyl)-L-lysine:NAD+ oxidoreductase
   H2O + NAD+ + L-saccharopinate(1-) <-> L-allysine + L-glutamate + H+ + NADH  (cytoplasm)
   Genes: SARO_RS00730

Subsystem: Lysine metabolism